MapMan bin: Solute transport > carrier-mediated transport > DMT superfamily > organic cation transporter (PUP)
Species: Amborella trichopoda
Database: MapMan bin assignment (PLAZA 5.0)
Identifier: 24.2.1.6
Parent bin: Solute transport > carrier-mediated transport > DMT superfamily

Genes assigned to this bin (8):
ATR0022G049, ATR0665G465, ATR0739G199, ATR0022G024, ATR0737G046, ATR0022G032, ATR0898G001, ATR0022G014
